Tyrosine metabolism - Gorilla gorilla gorilla (western lowland gorilla)
KEGG pathway ggo00350
Organism: Gorilla gorilla gorilla (western lowland gorilla) (Eukaryotes > Animals > Mammals > Primates)
Projected from a reference pathway through KEGG orthologs, so not all of it need apply to this organism.
Class: Metabolism > Amino acid metabolism

## Tyrosine degradation, tyrosine => homogentisate (module M00044, complete in this genome)
Step 1: L-Tyrosine => 3-(4-Hydroxyphenyl)pyruvate. L-Tyrosine + 2-Oxoglutarate <=> 3-(4-Hydroxyphenyl)pyruvate + L-Glutamate (R00734, EC 2.6.1.1, 2.6.1.5). Catalysed by tyrosine aminotransferase: TAT (101140743); aspartate aminotransferase, cytoplasmic: GOT1 (101131156), GOT1L1 (101148329); aspartate aminotransferase, mitochondrial: GOT2 (101150932). Alternatively: L-Tyrosine + H2O + Oxygen <=> 3-(4-Hydroxyphenyl)pyruvate + Ammonia + Hydrogen peroxide (R00729, EC 1.4.3.2). Catalysed by L-amino-acid oxidase: IL4I1 (101153847).
Step 2: 3-(4-Hydroxyphenyl)pyruvate => Homogentisate. 3-(4-Hydroxyphenyl)pyruvate + Oxygen <=> Homogentisate + CO2 (R02521, EC 1.13.11.27). Catalysed by 4-hydroxyphenylpyruvate dioxygenase: HPD (129525895).
Step 3: Homogentisate => 4-Maleylacetoacetate. Homogentisate + Oxygen <=> 4-Maleylacetoacetate (R02519, EC 1.13.11.5). Catalysed by homogentisate 1,2-dioxygenase: HGD (101131789).
Step 4: 4-Maleylacetoacetate <=> 4-Fumarylacetoacetate (R03181, EC 5.2.1.2). Catalysed by maleylacetoacetate isomerase: GSTZ1 (101141362).
Step 5: 4-Fumarylacetoacetate => Acetoacetate + Fumarate. Acetoacetate + Fumarate <=> 4-Fumarylacetoacetate + H2O (R01364, EC 3.7.1.2). Catalysed by fumarylacetoacetase: FAH (101126860).

## Catecholamine biosynthesis, tyrosine => dopamine => noradrenaline => adrenaline (module M00042, complete in this genome)
Step 1: L-Tyrosine => 3,4-Dihydroxy-L-phenylalanine. L-Tyrosine + Oxygen <=> 3,4-Dihydroxy-L-phenylalanine + H2O (R00731, EC 1.14.18.1). Catalysed by tyrosinase: TYR (101148846). Alternatively: Tetrahydrobiopterin + L-Tyrosine + Oxygen <=> 3,4-Dihydroxy-L-phenylalanine + Dihydrobiopterin + H2O (R01815, EC 1.14.16.2). Catalysed by tyrosine 3-monooxygenase: TH (101135345).
Step 2: 3,4-Dihydroxy-L-phenylalanine => Dopamine. 3,4-Dihydroxy-L-phenylalanine <=> Dopamine + CO2 (R02080, EC 4.1.1.28). Catalysed by aromatic-L-amino-acid/L-tryptophan decarboxylase: DDC (101145222).
Step 3: Dopamine => L-Noradrenaline. Dopamine + 2 Ascorbate + Oxygen <=> L-Noradrenaline + 2 Monodehydroascorbate + H2O (R02535, EC 1.14.17.1). Catalysed by dopamine beta-monooxygenase: DBH (101154486).
Step 4: L-Noradrenaline => L-Adrenaline. S-Adenosyl-L-methionine + L-Noradrenaline <=> S-Adenosyl-L-homocysteine + L-Adrenaline (R02533, EC 2.1.1.28). Catalysed by phenylethanolamine N-methyltransferase: PNMT (101140487).

## Thyroid hormone biosynthesis, tyrosine => triiodothyronine/thyroxine (module M00043, complete in this genome)
Step 1: L-Tyrosine => 3-Iodo-L-tyrosine. Hydroiodic acid + 3-Iodo-L-tyrosine <=> Iodine + L-Tyrosine (R03539, EC 1.11.1.8). Catalysed by thyroid peroxidase: TPO (101154382).
Step 2: 3-Iodo-L-tyrosine => 3,5-Diiodo-L-tyrosine. Hydroiodic acid + 3,5-Diiodo-L-tyrosine <=> 3-Iodo-L-tyrosine + Iodine (R03973, EC 1.11.1.8). Catalysed by thyroid peroxidase: TPO.
Step 3: 3,5-Diiodo-L-tyrosine => Triiodothyronine. 3-Iodo-L-tyrosine + 3,5-Diiodo-L-tyrosine + Hydrogen peroxide <=> Triiodothyronine + Dehydroalanine + 2 H2O (R03953, EC 1.11.1.8). Catalysed by thyroid peroxidase: TPO.
Step 4: From the product of step 2: 3,5-Diiodo-L-tyrosine => Thyroxine. 2 3,5-Diiodo-L-tyrosine + Hydrogen peroxide <=> Thyroxine + Dehydroalanine + 2 H2O (R03208, EC 1.11.1.8). Catalysed by thyroid peroxidase: TPO.

## Further reactions
- 3,4-Dihydroxyphenylacetaldehyde => 3,4-Dihydroxyphenylacetate. 3,4-Dihydroxyphenylacetaldehyde + NAD+ + H2O <=> 3,4-Dihydroxyphenylacetate + NADH + H+ (R03300, EC 1.2.1.5). Catalysed by aldehyde dehydrogenase (NAD(P)+): ALDH3B2 (101144902), ALDH3B1 (101147407).
- 3,4-Dihydroxyphenylacetate => Homovanillate. S-Adenosyl-L-methionine + 3,4-Dihydroxyphenylacetate <=> S-Adenosyl-L-homocysteine + Homovanillate (R03304, EC 2.1.1.6). Catalysed by catechol O-methyltransferase: COMT (101134139), TOMT (129525598).
- 3,4-Dihydroxyphenylacetaldehyde => 3,4-Dihydroxyphenylacetate. 3,4-Dihydroxyphenylacetaldehyde + NADP+ + H2O <=> 3,4-Dihydroxyphenylacetate + NADPH + H+ (R03302, EC 1.2.1.5). Catalysed by aldehyde dehydrogenase (NAD(P)+): ALDH3B2, ALDH3B1.
- 5,6-Dihydroxyindole-2-carboxylate => 5,6-Indolequinone-2-carboxylic acid. 2 5,6-Dihydroxyindole-2-carboxylate + Oxygen <=> 2 5,6-Indolequinone-2-carboxylic acid + 2 H2O (R08965, EC 1.14.18.-). Catalysed by tyrosinase-related protein 1: TYRP1 (101138123).
- 5,6-Dihydroxyindole => Indole-5,6-quinone. 2 5,6-Dihydroxyindole + Oxygen <=> 2 Indole-5,6-quinone + 2 H2O (R04884, EC 1.14.18.1). Catalysed by tyrosinase: TYR.
- L-Tyrosine => Tyramine. L-Tyrosine <=> Tyramine + CO2 (R00736, EC 4.1.1.28). Catalysed by aromatic-L-amino-acid/L-tryptophan decarboxylase: DDC.
- Tyramine => 4-Hydroxyphenylacetaldehyde. Tyramine + H2O + Oxygen <=> 4-Hydroxyphenylacetaldehyde + Ammonia + Hydrogen peroxide (R02382, EC 1.4.3.21, 1.4.3.4). Catalysed by monoamine oxidase: MAOA (101141308), MAOB (101141911); primary-amine oxidase: 101129658, AOC2 (101130613), 101132030.
- 4-Hydroxyphenylacetaldehyde <=> 4-Hydroxyphenylacetate. 4-Hydroxyphenylacetaldehyde + NAD+ + H2O <=> 4-Hydroxyphenylacetate + NADH + H+ (R02695, EC 1.2.1.5). Catalysed by aldehyde dehydrogenase (NAD(P)+): ALDH3B2, ALDH3B1.
- 3-Fumarylpyruvate => Pyruvate + Fumarate. 3-Fumarylpyruvate + H2O <=> Fumarate + Pyruvate (R01085, EC 3.7.1.5). Catalysed by acylpyruvate hydrolase: FAHD1 (101125430).
- Gentisate aldehyde => 2,5-Dihydroxybenzoate. 2,5-Dihydroxybenzoate + Hydrogen peroxide <=> Gentisate aldehyde + Oxygen + H2O (R02657, EC 1.2.3.1). Catalysed by aldehyde oxidase: AOX1 (101125522), 101136449, 115933782.
- 4-Hydroxyphenylacetaldehyde <=> 4-Hydroxyphenylacetate. 4-Hydroxyphenylacetaldehyde + NADP+ + H2O <=> 4-Hydroxyphenylacetate + NADPH + H+ (R02697, EC 1.2.1.5). Catalysed by aldehyde dehydrogenase (NAD(P)+): ALDH3B2, ALDH3B1.
- L-Tyrosine => Dopaquinone. 3,4-Dihydroxy-L-phenylalanine + L-Tyrosine + Oxygen <=> Dopaquinone + 3,4-Dihydroxy-L-phenylalanine + H2O (R02078, EC 1.14.18.1). Catalysed by tyrosinase: TYR.
- 3-(4-Hydroxyphenyl)pyruvate <=> 2-Hydroxy-3-(4-hydroxyphenyl)propenoate (R03342, EC 5.3.2.1). Catalysed by phenylpyruvate tautomerase: MIF (101146189).
- Dopamine => 3,4-Dihydroxyphenylacetaldehyde. Dopamine + H2O + Oxygen <=> 3,4-Dihydroxyphenylacetaldehyde + Ammonia + Hydrogen peroxide (R04300, EC 1.4.3.21, 1.4.3.4). Catalysed by monoamine oxidase: MAOA, MAOB; primary-amine oxidase: 101129658, AOC2, 101132030.
- Dopamine => 3-Methoxytyramine. S-Adenosyl-L-methionine + Dopamine <=> S-Adenosyl-L-homocysteine + 3-Methoxytyramine (R04301, EC 2.1.1.6). Catalysed by catechol O-methyltransferase: COMT, TOMT.
- 3-Methoxytyramine => 3-Methoxy-4-hydroxyphenylacetaldehyde. 3-Methoxytyramine + H2O + Oxygen <=> 3-Methoxy-4-hydroxyphenylacetaldehyde + Hydrogen peroxide + Ammonia (R04890, EC 1.4.3.4). Catalysed by monoamine oxidase: MAOA, MAOB.
- 3-Methoxy-4-hydroxyphenylacetaldehyde => Homovanillate. 3-Methoxy-4-hydroxyphenylacetaldehyde + NAD+ + H2O <=> Homovanillate + NADH + H+ (R04888, EC 1.2.1.5). Catalysed by aldehyde dehydrogenase (NAD(P)+): ALDH3B2, ALDH3B1.
- 3-Methoxy-4-hydroxyphenylacetaldehyde => Homovanillate. 3-Methoxy-4-hydroxyphenylacetaldehyde + NADP+ + H2O <=> Homovanillate + NADPH + H+ (R04889, EC 1.2.1.5). Catalysed by aldehyde dehydrogenase (NAD(P)+): ALDH3B2, ALDH3B1.
- L-Noradrenaline => 3,4-Dihydroxymandelaldehyde. L-Noradrenaline + H2O + Oxygen <=> 3,4-Dihydroxymandelaldehyde + Ammonia + Hydrogen peroxide (R02532, EC 1.4.3.4). Catalysed by monoamine oxidase: MAOA, MAOB.
- 3,4-Dihydroxymandelaldehyde <=> 3,4-Dihydroxymandelate. 3,4-Dihydroxymandelaldehyde + NAD+ + H2O <=> 3,4-Dihydroxymandelate + NADH + H+ (R04882, EC 1.2.1.5). Catalysed by aldehyde dehydrogenase (NAD(P)+): ALDH3B2, ALDH3B1.
- 3,4-Dihydroxymandelate <=> 3-Methoxy-4-hydroxymandelate. S-Adenosyl-L-methionine + 3,4-Dihydroxymandelate <=> S-Adenosyl-L-homocysteine + 3-Methoxy-4-hydroxymandelate (R04887, EC 2.1.1.6). Catalysed by catechol O-methyltransferase: COMT, TOMT.
- 3,4-Dihydroxymandelaldehyde <=> 3,4-Dihydroxymandelate. 3,4-Dihydroxymandelaldehyde + NADP+ + H2O <=> 3,4-Dihydroxymandelate + NADPH + H+ (R04883, EC 1.2.1.5). Catalysed by aldehyde dehydrogenase (NAD(P)+): ALDH3B2, ALDH3B1.
- L-Noradrenaline => L-Normetanephrine. S-Adenosyl-L-methionine + L-Noradrenaline <=> S-Adenosyl-L-homocysteine + L-Normetanephrine (R02534, EC 2.1.1.6). Catalysed by catechol O-methyltransferase: COMT, TOMT.
- L-Normetanephrine => 3-Methoxy-4-hydroxyphenylglycolaldehyde. L-Normetanephrine + H2O + Oxygen <=> 3-Methoxy-4-hydroxyphenylglycolaldehyde + Ammonia + Hydrogen peroxide (R04893, EC 1.4.3.4). Catalysed by monoamine oxidase: MAOA, MAOB.
- 3-Methoxy-4-hydroxyphenylglycolaldehyde => 3-Methoxy-4-hydroxymandelate. 3-Methoxy-4-hydroxyphenylglycolaldehyde + NAD+ + H2O <=> 3-Methoxy-4-hydroxymandelate + NADH + H+ (R04891, EC 1.2.1.5). Catalysed by aldehyde dehydrogenase (NAD(P)+): ALDH3B2, ALDH3B1.
- 3-Methoxy-4-hydroxyphenylglycolaldehyde => 3-Methoxy-4-hydroxymandelate. 3-Methoxy-4-hydroxyphenylglycolaldehyde + NADP+ + H2O <=> 3-Methoxy-4-hydroxymandelate + NADPH + H+ (R04892, EC 1.2.1.5). Catalysed by aldehyde dehydrogenase (NAD(P)+): ALDH3B2, ALDH3B1.
- L-Adrenaline => 3,4-Dihydroxymandelaldehyde. L-Adrenaline + H2O + Oxygen <=> 3,4-Dihydroxymandelaldehyde + Methylamine + Hydrogen peroxide (R02919, EC 1.4.3.4). Catalysed by monoamine oxidase: MAOA, MAOB.
- L-Adrenaline => L-Metanephrine. S-Adenosyl-L-methionine + L-Adrenaline <=> S-Adenosyl-L-homocysteine + L-Metanephrine (R02920, EC 2.1.1.6). Catalysed by catechol O-methyltransferase: COMT, TOMT.
- L-Metanephrine => 3-Methoxy-4-hydroxyphenylglycolaldehyde. L-Metanephrine + H2O + Oxygen <=> 3-Methoxy-4-hydroxyphenylglycolaldehyde + Hydrogen peroxide + Methylamine (R04894, EC 1.4.3.4). Catalysed by monoamine oxidase: MAOA, MAOB.
- 3,4-Dihydroxyphenylethyleneglycol <=> 3,4-Dihydroxymandelaldehyde. 3,4-Dihydroxyphenylethyleneglycol + NAD+ <=> 3,4-Dihydroxymandelaldehyde + NADH + H+ (R04880, EC 1.1.1.1). Catalysed by S-(hydroxymethyl)glutathione dehydrogenase / alcohol dehydrogenase: 101125574, ADH5 (101133633), 129534179, 129534225; alcohol dehydrogenase 1/7: 101136823, ADH7 (101137815), 101142845, ADH1B (115930140); alcohol dehydrogenase 6: ADH6 (101134316); alcohol dehydrogenase 4: ADH4 (101136103).
- 3,4-Dihydroxyphenylethyleneglycol => 3-Methoxy-4-hydroxyphenylethyleneglycol. S-Adenosyl-L-methionine + 3,4-Dihydroxyphenylethyleneglycol <=> S-Adenosyl-L-homocysteine + 3-Methoxy-4-hydroxyphenylethyleneglycol (R04881, EC 2.1.1.6). Catalysed by catechol O-methyltransferase: COMT, TOMT.

## Compounds on the reference map, across all species
Pyruvate; Succinate; L-Tyrosine; Fumarate; Phenol; Acetoacetate; Succinate semialdehyde; 3,4-Dihydroxy-L-phenylalanine; Tyramine; Hydroquinone; Homogentisate; L-Noradrenaline; 2,5-Dihydroxybenzoate; 4-Hydroxyphenylacetate; L-Adrenaline; 4-Coumarate; Dopaquinone; 4-Maleylacetoacetate; 3,5-Diiodo-L-tyrosine; 4-Fumarylacetoacetate; 3,4-Dihydroxyphenylacetate; 3-(4-Hydroxyphenyl)pyruvate; Maleic acid; L-Dopachrome; Thyroxine; Rosmarinate; Maleylpyruvate; N-Methyltyramine; Triiodothyronine; 3-Fumarylpyruvate; 3-Iodo-L-tyrosine; 2-Oxohept-3-enedioate; 4-Chlorophenylacetate; Dopamine; 4-Hydroxyphenylacetaldehyde; (R)-3-(4-Hydroxyphenyl)lactate; 3,4-Dihydroxyphenylacetaldehyde; 3-(3,4-Dihydroxyphenyl)pyruvate; 5-Carboxy-2-oxohept-3-enedioate; 5,6-Dihydroxyindole-2-carboxylate; 5-Carboxymethyl-2-hydroxymuconate; 3-Amino-3-(4-hydroxyphenyl)propanoate; 2-Hydroxy-5-carboxymethylmuconate semialdehyde; 4-(L-Alanin-3-yl)-2-hydroxy-cis,cis-muconate 6-semialdehyde; 5-(L-Alanin-3-yl)-2-hydroxy-cis,cis-muconate 6-semialdehyde; 4-Hydroxyphenylacetyl-CoA; 2-Hydroxy-3-(4-hydroxyphenyl)propenoate; 3,4-Dihydroxyphenylethyleneglycol; 3,4-Dihydroxymandelaldehyde; 5,6-Dihydroxyindole; Indole-5,6-quinone; 3,4-Dihydroxymandelate; 3-Methoxy-4-hydroxyphenylacetaldehyde; Homovanillate; 3-Methoxy-4-hydroxyphenylglycolaldehyde; 3-Methoxy-4-hydroxymandelate; Gentisate aldehyde; 3-Methoxytyramine; L-Metanephrine; L-Normetanephrine; 3-Hydroxyphenylacetate; 3-Methoxy-4-hydroxyphenylethyleneglycol; 4-Hydroxyphenylacetylglutamic acid; p-Hydroxyphenylacetylglycine; 2-Hydroxyhepta-2,4-dienedioate; 2-Carboxy-2,3-dihydro-5,6-dihydroxyindole; 4-Hydroxyphenylethanol; Salidroside; Stizolobate; Stizolobinate; Hordenine; 2,4-Dihydroxyhept-2-enedioate; 3,4-Dihydroxyphenylpropanoate; Cysteinyldopa; Phaeomelanin; Eumelanin; 5,6-Indolequinone-2-carboxylic acid; (R)-3-(3,4-Dihydroxyphenyl)lactate; Atromentin

## Modules complete in this genome
- Thyroid hormone biosynthesis, tyrosine => triiodothyronine/thyroxine (M00043)
- Catecholamine biosynthesis, tyrosine => dopamine => noradrenaline => adrenaline (M00042)
- Tyrosine degradation, tyrosine => homogentisate (M00044)

## Related pathways
- Citrate cycle (TCA cycle); Phenylalanine metabolism; Phenylalanine, tyrosine and tryptophan biosynthesis; Pyruvate metabolism; Butanoate metabolism
